Cobalamine/B12 biosynthesis in Rosistilla oblonga CA51

Genome GCF_007751715.1 (Planctomycetota); 12 of 24 orthologous groups present.

- CysG, Uroporphyrinogen-III C-methyltransferase (COG0007; EC 2.1.1.107): CA51_RS05480 (WP_145118535.1, 498 aa)
- CobL, Precorrin-6B methylase 1 (COG2241; EC 2.1.1.132): CA51_RS17470 (WP_145122507.1, 411 aa)
- CobL, Precorrin-6B methylase 2 (COG2242; EC 2.1.1.132): CA51_RS08325 (WP_145119541.1, 239 aa), CA51_RS17470 (WP_145122507.1, 411 aa)
- CobN, Cobalamin biosynthesis protein CobN, Mg-chelatase (COG1429; EC 6.6.1.2): CA51_RS22725 (WP_197451410.1, 1375 aa)
- BtuR, ATP:corrinoid adenosyltransferase (COG2109; EC 2.5.1.17): CA51_RS22680 (WP_145123424.1, 204 aa)
- PduO, Cob(II)alamin adenosyltransferase (COG2096; EC 2.5.1.17): CA51_RS02355 (WP_145117519.1, 188 aa)
- CobQ, Cobyric acid synthase (COG1492; EC 6.3.5.10): CA51_RS22675 (WP_197451408.1, 523 aa)
- CbiB, Cobalamin biosynthesis protein CobD/CbiB (COG1270; EC 6.3.1.10): CA51_RS22705 (WP_197451409.1, 328 aa)
- CobU, Adenosyl cobinamide kinase/adenosyl cobinamide phosphate guanylyltransferase (COG2087; EC 2.7.7.62;EC 2.7.1.156): CA51_RS22685 (WP_145123425.1, 222 aa)
- CobS, Cobalamin synthase CobS (adenosylcobinamide-GDP ribazoletransferase) (COG0368; EC 2.7.8.26): CA51_RS22735 (WP_145123435.1, 270 aa)
- SirB, Sirohydrochlorin ferrochelatase (COG2138; EC 4.99.1.3): CA51_RS18220 (WP_197451285.1, 258 aa)
- CobT, NaMN:DMB phosphoribosyltransferase (COG2038; EC 2.4.2.21): CA51_RS22730 (WP_145123434.1, 349 aa)
Not found in this genome: CobF (COG2243), CobJ (COG1010), CobM (COG2875), CobK (COG2099), CobH (COG2082), CobB (COG1797), CobT2 (COG4547), CobY (COG2266), CbiK (COG4822), CbiG (COG2073), CbiD (COG1903), CbiZ (COG1865)
